One subsystem of Lelliottia_amnigena_S37_bc37_testmultiplegenomes (TheMEMOLab/SalmonMicrobialGenomeAtlas_SMGA), a genome-scale metabolic model of Lelliottia amnigena: 5 reactions and 4 genes.

1. galactarate dehydratase, EC 4.2.1.42
   D-Galactarate → 5-Dehydro-4-deoxy-D-glucarate + H2O  (cytosol)
   Genes: Lelliottia_amnigena_S37_bc37__testmultiplegenomes.RAST.CDS.2682 or Lelliottia_amnigena_S37_bc37__testmultiplegenomes.RAST.CDS.2681

2. 5-dehydro-4-deoxyglucarate aldolase, EC 4.1.2.20
   5-Dehydro-4-deoxy-D-glucarate → 2-Hydroxy-3-oxopropanoate + Pyruvate  (cytosol)
   Genes: Lelliottia_amnigena_S37_bc37__testmultiplegenomes.RAST.CDS.2685

3. 2-dehydro-3-deoxyglucarate aldolase (EC 4.1.2.20)
   2-Hydroxy-3-oxopropanoate + Pyruvate ⇌ 2-Dehydro-3-deoxy-D-glucarate  (cytosol)
   Genes: Lelliottia_amnigena_S37_bc37__testmultiplegenomes.RAST.CDS.2685

4. glucarate dehydratase, EC 4.2.1.40
   D-glucarate(2-) → 5-Dehydro-4-deoxy-D-glucarate + H2O  (cytosol)
   Genes: Lelliottia_amnigena_S37_bc37__testmultiplegenomes.RAST.CDS.5717

5. D-glucarate hydro-lyase
   D-glucarate(2-) → 2-Dehydro-3-deoxy-D-glucarate + H2O  (cytosol)
   Genes: Lelliottia_amnigena_S37_bc37__testmultiplegenomes.RAST.CDS.5717

Genes: Lelliottia_amnigena_S37_bc37__testmultiplegenomes.RAST.CDS.2685, Lelliottia_amnigena_S37_bc37__testmultiplegenomes.RAST.CDS.2682, Lelliottia_amnigena_S37_bc37__testmultiplegenomes.RAST.CDS.2681, Lelliottia_amnigena_S37_bc37__testmultiplegenomes.RAST.CDS.5717

Subsystem: Ascorbate and aldarate metabolism